Dimethylallyl diphosphate biosynthesis in Charadrius vociferus

Class: Isoprenoid biosynthesis. Proteins placed by automatic annotation (unreviewed entries).

Sub-pathway: dimethylallyl diphosphate from isopentenyl diphosphate
Step 1 of 1: isopentenyl-diphosphate Delta-isomerase (EC 5.3.3.2). Genes: N301_09154 (A0A0A0AUP8)
  isopentenyl diphosphate = dimethylallyl diphosphate [RHEA:23284]
